UDP-alpha-D-glucuronate biosynthesis in Winogradskyella ouciana

Class: Nucleotide-sugar biosynthesis. Proteins placed by automatic annotation (unreviewed entries).

Sub-pathway: UDP-alpha-D-glucuronate from UDP-alpha-D-glucose
Step 1 of 1: UDP-glucose 6-dehydrogenase (EC 1.1.1.22). Genes: F1003_01520 (A0A7K1G986)
  UDP-alpha-D-glucose + 2 NAD(+) + H2O = UDP-alpha-D-glucuronate + 2 NADH + 3 H(+) [RHEA:23596]
